# Protein homeostasis > proteolysis > serine-type peptidase activities > mitochondrion Clp-type protease complex

Organism: Chenopodium quinoa
Source: MapMan bin assignment (MapMan store resource 546)

Protein homeostasis > proteolysis > serine-type peptidase activities > mitochondrion Clp-type protease complex > proteolytic component ClpP2 (2):
aur62017375-ra, aur62010522-ra

Protein homeostasis > proteolysis > serine-type peptidase activities > mitochondrion Clp-type protease complex > unfoldase component ClpX (6):
aur62006090-ra aur62013399-ra aur62019403-ra aur62032473-ra aur62038550-ra aur62041126-ra

Protein homeostasis > proteolysis > serine-type peptidase activities > mitochondrion Clp-type protease complex > substrate adaptor (PDIP38-like) (2):
aur62008196-ra, aur62030948-ra

Identifier: 19.4.2.8
Parent bin: Protein homeostasis > proteolysis > serine-type peptidase activities
Child terms with annotated genes: Protein homeostasis > proteolysis > serine-type peptidase activities > mitochondrion Clp-type protease complex > proteolytic component ClpP2 (2); Protein homeostasis > proteolysis > serine-type peptidase activities > mitochondrion Clp-type protease complex > unfoldase component ClpX (6); Protein homeostasis > proteolysis > serine-type peptidase activities > mitochondrion Clp-type protease complex > substrate adaptor (PDIP38-like) (2)
